Heme O biosynthesis in Allonocardiopsis opalescens

Class: Porphyrin-containing compound metabolism. Proteins placed by automatic annotation (unreviewed entries).

Sub-pathway: heme O from protoheme
Step 1 of 1: heme o synthase (EC 2.5.1.141). Genes: ctaB (CLV72_110297, A0A2T0PUH1)
  heme b + (2E,6E)-farnesyl diphosphate + H2O = Fe(II)-heme o + diphosphate [RHEA:28070]
